A KEGG organism pathway
Organism: Phanerochaete carnosa (Eukaryotes > Fungi > Basidiomycetes > Agaricomycetes)
The steps and any description are KEGG's general ones. This genome's genes are matched to them by orthology.

Reaction sequence 1:
(1) Dolichyl phosphate => N-Acetyl-D-glucosaminyldiphosphodolichol. UDP-N-acetyl-alpha-D-glucosamine + Dolichyl phosphate <=> UMP + N-Acetyl-D-glucosaminyldiphosphodolichol (R05969, EC 2.7.8.15). Catalysed by UDP-N-acetylglucosamine--dolichyl-phosphate N-acetylglucosaminephosphotransferase: PHACADRAFT_262350.
(2) N-Acetyl-D-glucosaminyldiphosphodolichol => N,N'-Chitobiosyldiphosphodolichol. UDP-N-acetyl-D-glucosamine + N-Acetyl-D-glucosaminyldiphosphodolichol <=> UDP + N,N'-Chitobiosyldiphosphodolichol (R05970, EC 2.4.1.141). Catalysed by beta-1,4-N-acetylglucosaminyltransferase: PHACADRAFT_256328; beta-1,4-N-acetylglucosaminyltransferase: PHACADRAFT_123422.
(3) N,N'-Chitobiosyldiphosphodolichol => (GlcNAc)2 (Man)1 (PP-Dol)1. GDP-D-mannose + N,N'-Chitobiosyldiphosphodolichol <=> GDP + G00003 (R05972, EC 2.4.1.142). Catalysed by beta-1,4-mannosyltransferase: PHACADRAFT_246222.
(4) (GlcNAc)2 (Man)1 (PP-Dol)1 => (GlcNAc)2 (Man)2 (PP-Dol)1. GDP-D-mannose + G00003 <=> GDP + G00004 (R05973, EC 2.4.1.132). Catalysed by alpha-1,3/alpha-1,6-mannosyltransferase: PHACADRAFT_122257.
(5) (GlcNAc)2 (Man)2 (PP-Dol)1 => (GlcNAc)2 (Man)3 (PP-Dol)1. GDP-D-mannose + G00004 <=> GDP + G00005 (R06238, EC 2.4.1.257). Catalysed by alpha-1,3/alpha-1,6-mannosyltransferase: PHACADRAFT_122257.
(6) (GlcNAc)2 (Man)3 (PP-Dol)1 => (GlcNAc)2 (Man)4 (PP-Dol)1. G00005 + GDP-D-mannose <=> G10526 + GDP (R06127, EC 2.4.1.131). Catalysed by alpha-1,2-mannosyltransferase: PHACADRAFT_214476, PHACADRAFT_154412.
(7) (GlcNAc)2 (Man)4 (PP-Dol)1 => (GlcNAc)2 (Man)5 (PP-Dol)1. G10526 + GDP-D-mannose <=> G00006 + GDP (R06128, EC 2.4.1.131). Catalysed by alpha-1,2-mannosyltransferase: PHACADRAFT_214476, PHACADRAFT_154412.
(8) (GlcNAc)2 (Man)5 (PP-Dol)1 => (GlcNAc)2 (Man)6 (PP-Dol)1. Dolichyl phosphate D-mannose + G00006 <=> Dolichyl phosphate + G10595 (R06258, EC 2.4.1.258). Catalysed by alpha-1,3-mannosyltransferase: PHACADRAFT_120945.
(9) (GlcNAc)2 (Man)6 (PP-Dol)1 => (GlcNAc)2 (Man)7 (PP-Dol)1. Dolichyl phosphate D-mannose + G10595 <=> Dolichyl phosphate + G10596 (R06259, EC 2.4.1.259). Catalysed by alpha-1,2-mannosyltransferase: PHACADRAFT_247945.
(10) (GlcNAc)2 (Man)7 (PP-Dol)1 => (GlcNAc)2 (Man)8 (PP-Dol)1. Dolichyl phosphate D-mannose + G10596 <=> Dolichyl phosphate + G10597 (R06260, EC 2.4.1.260). Catalysed by alpha-1,6-mannosyltransferase: PHACADRAFT_180449, PHACADRAFT_214615.
(11) (GlcNAc)2 (Man)8 (PP-Dol)1 => (GlcNAc)2 (Man)9 (PP-Dol)1. Dolichyl phosphate D-mannose + G10597 <=> Dolichyl phosphate + G00007 (R06261, EC 2.4.1.261). Catalysed by alpha-1,2-mannosyltransferase: PHACADRAFT_247945.
(12) From the substrate of step 1: Dolichyl phosphate => Dolichyl beta-D-glucosyl phosphate. UDP-glucose + Dolichyl phosphate <=> UDP + Dolichyl beta-D-glucosyl phosphate (R01005, EC 2.4.1.117). Catalysed by dolichyl-phosphate beta-glucosyltransferase: PHACADRAFT_264340.
(13) Dolichyl beta-D-glucosyl phosphate + (GlcNAc)2 (Man)9 (PP-Dol)1 => (Glc)1 (GlcNAc)2 (Man)9 (PP-Dol)1. Dolichyl D-glucosyl phosphate + G00007 <=> Dolichyl phosphate + G10598 (R06262, EC 2.4.1.267). Catalysed by alpha-1,3-glucosyltransferase: PHACADRAFT_264992.
(14) (Glc)1 (GlcNAc)2 (Man)9 (PP-Dol)1 => (Glc)2 (GlcNAc)2 (Man)9 (PP-Dol)1. Dolichyl D-glucosyl phosphate + G10598 <=> Dolichyl phosphate + G10599 (R06263, EC 2.4.1.265). Catalysed by alpha-1,3-glucosyltransferase: PHACADRAFT_114008.
(15) (Glc)2 (GlcNAc)2 (Man)9 (PP-Dol)1 => (Glc)3 (GlcNAc)2 (Man)9 (PP-Dol)1. Dolichyl D-glucosyl phosphate + G10599 <=> Dolichyl phosphate + G00008 (R06264, EC 2.4.1.256). Catalysed by alpha-1,2-glucosyltransferase: PHACADRAFT_84564.

Reaction sequence 2:
(1) (Glc)3 (GlcNAc)2 (Man)9 (Asn)1 => (Glc)2 (GlcNAc)2 (Man)9 (Asn)1. H2O + G00009 <=> beta-D-Glucose + G00171 (R05979, EC 3.2.1.106). Catalysed by mannosyl-oligosaccharide glucosidase: PHACADRAFT_256571.
(2) (Glc)2 (GlcNAc)2 (Man)9 (Asn)1 => (Glc)1 (GlcNAc)2 (Man)9 (Asn)1. H2O + G00171 <=> D-Glucose + G00010 (R05980, EC 3.2.1.207). Catalysed by mannosyl-oligosaccharide alpha-1,3-glucosidase: PHACADRAFT_260054.
(3) (Glc)1 (GlcNAc)2 (Man)9 (Asn)1 => (GlcNAc)2 (Man)9 (Asn)1. H2O + G00010 <=> D-Glucose + G00011 (R05981, EC 3.2.1.207). Catalysed by mannosyl-oligosaccharide alpha-1,3-glucosidase: PHACADRAFT_260054.
(4) (GlcNAc)2 (Man)9 (Asn)1 => (GlcNAc)2 (Man)8 (Asn)1. H2O + G00011 <=> D-Mannose + G10694 (R06722, EC 3.2.1.209). Catalysed by endoplasmic reticulum Man9GlcNAc2 1,2-alpha-mannosidase: PHACADRAFT_248627, PHACADRAFT_28202.
(5) (GlcNAc)2 (Man)8 (Asn)1 => (GlcNAc)2 (Man)5 (Asn)1. G10694 + 3 H2O <=> G00012 + 3 D-Mannose (R12479, EC 3.2.1.113). Catalysed by mannosyl-oligosaccharide alpha-1,2-mannosidase: PHACADRAFT_264768, PHACADRAFT_252166.

Further reactions:
- (Glc)3 (GlcNAc)2 (Man)9 (PP-Dol)1 + Protein asparagine => Dolichyl diphosphate + (Glc)3 (GlcNAc)2 (Man)9 (Asn)1. Protein asparagine + G00008 <=> Dolichyl diphosphate + G00009 (R05976, EC 2.4.99.18). Catalysed by dolichyl-diphosphooligosaccharide---protein glycosyltransferase: PHACADRAFT_263936; dolichyl-diphosphooligosaccharide---protein glycosyltransferase subunit 1 (ribophorin I): PHACADRAFT_169631; dolichyl-diphosphooligosaccharide---protein glycosyltransferase subunit 2 (ribophorin II): PHACADRAFT_252164; dolichyl-diphosphooligosaccharide---protein glycosyltransferase subunit DAD1/OST2: PHACADRAFT_250174; dolichyl-diphosphooligosaccharide---protein glycosyltransferase subunit 3/6: PHACADRAFT_144077; dolichyl-diphosphooligosaccharide---protein glycosyltransferase subunit DDOST/WBP1: PHACADRAFT_209545.
- GDP-mannose + Dolichyl phosphate => Dolichyl phosphate D-mannose. GDP-mannose + Dolichyl phosphate <=> GDP + Dolichyl phosphate D-mannose (R01009, EC 2.4.1.83). Catalysed by dolichol-phosphate mannosyltransferase: PHACADRAFT_99494.
- Dolichyl diphosphate => Dolichyl phosphate. Dolichyl diphosphate + H2O <=> Dolichyl phosphate + Orthophosphate (R01004, EC 3.6.1.43). Catalysed by dolichyldiphosphatase: PHACADRAFT_129960.

Interactions and regulation (reference wiring, genes placed by orthology):
- PHACADRAFT_248627 [MAN1B]/PHACADRAFT_28202 [MAN1B] is linked to PHACADRAFT_264768 [MAN1A_C]/PHACADRAFT_252166 [MAN1A_C] (relation type not given).

Name of this pathway: N-Glycan biosynthesis - Phanerochaete carnosa
KEGG pathway pco00510
Class: Metabolism > Glycan biosynthesis and metabolism

Modules complete in this genome:
- N-glycan precursor biosynthesis (M00055)
- N-glycosylation by oligosaccharyltransferase (M00072)
- N-glycan precursor trimming (M00073)
